Pathway: Other types of O-glycan biosynthesis - Caldicellulosiruptor bescii
KEGG pathway ate00514
Organism: Caldicellulosiruptor bescii (Prokaryotes > Bacteria > other Bacillota > Caldicellulosiruptor)
Genes are placed on KEGG's reference pathway by orthology. The organism may not use every step.
Class: Metabolism > Glycan biosynthesis and metabolism

Reactions
* Dolichyl phosphate D-mannose + [Protein]-L-serine <=> Dolichyl phosphate + G13027 (R07620, EC 2.4.1.109). Catalysed by dolichyl-phosphate-mannose-protein mannosyltransferase: Athe_1864.
